Lelliottia_amnigena_S4_bc4_testmultiplegenomes (TheMEMOLab/SalmonMicrobialGenomeAtlas_SMGA): Reactions with no subsystem (part 3 of 4)
Organism: Lelliottia amnigena
377 reactions and 297 genes.

reaction | equation | compartment | EC | gene rule | PMID
R_rxn08814: Lysophospholipase L1 2 acylglycerophosphoglycerol n C16 1 periplasm | H2O + 1-Acyl-sn-glycero-3-phosphoglycerol (n-C16:1) ⇌ H+ + Hexadecenoate (n-C16:1) + Glycerophosphoglycerol | cytosol | 3.1.1.5 | Lelliottia_amnigena_S4_bc4__testmultiplegenomes.RAST.CDS.2182 | -
R_rxn08815: Lysophospholipase L1 2 acylglycerophosphoglycerol n C18 0 periplasm | H2O + 1-Acyl-sn-glycero-3-phosphoglycerol (n-C18:0) ⇌ H+ + Octadecanoate (n-C18:0) + Glycerophosphoglycerol | cytosol | 3.1.1.5 | Lelliottia_amnigena_S4_bc4__testmultiplegenomes.RAST.CDS.2182 | -
R_rxn08816: Lysophospholipase L1 2 acylglycerophosphoglycerol n C18 1 periplasm | H2O + 1-Acyl-sn-glycero-3-phosphoglycerol (n-C18:1) ⇌ H+ + Octadecenoate (n-C18:1) + Glycerophosphoglycerol | cytosol | 3.1.1.5 | Lelliottia_amnigena_S4_bc4__testmultiplegenomes.RAST.CDS.2182 | -
R_rxn08846: Lysophospholipase L2 2 acylglycerophosphoglycerol n C14 0 | H2O + 2-Acyl-sn-glycero-3-phosphoglycerol (n-C14:0) ⇌ H+ + Tetradecanoate (n-C14:0) + Glycerophosphoglycerol | cytosol | 3.1.1.5 | Lelliottia_amnigena_S4_bc4__testmultiplegenomes.RAST.CDS.2182 | -
R_rxn08849: Lysophospholipase L2 2 acylglycerophosphoglycerol n C16 1 | H2O + 2-Acyl-sn-glycero-3-phosphoglycerol (n-C16:1) ⇌ H+ + Hexadecenoate (n-C16:1) + Glycerophosphoglycerol | cytosol | 3.1.1.5 | Lelliottia_amnigena_S4_bc4__testmultiplegenomes.RAST.CDS.2182 | -
R_rxn08850: Lysophospholipase L2 2 acylglycerophosphoglycerol n C18 0 | H2O + 2-Acyl-sn-glycero-3-phosphoglycerol (n-C18:0) ⇌ H+ + Octadecanoate (n-C18:0) + Glycerophosphoglycerol | cytosol | 3.1.1.5 | Lelliottia_amnigena_S4_bc4__testmultiplegenomes.RAST.CDS.2182 | -
R_rxn08851: Lysophospholipase L2 2 acylglycerophosphoglycerol n C18 1 | H2O + 2-Acyl-sn-glycero-3-phosphoglycerol (n-C18:1) ⇌ H+ + Octadecenoate (n-C18:1) + Glycerophosphoglycerol | cytosol | 3.1.1.5 | Lelliottia_amnigena_S4_bc4__testmultiplegenomes.RAST.CDS.2182 | -
R_rxn07952: 2 acyl glycerophospho ethanolamine acyltransferase n C18 1 | ATP + Octadecenoate (n-C18:1) + 2-Acyl-sn-glycero-3-phosphoethanolamine (n-C18:1) → H+ + Diphosphate + AMP + Phosphatidylethanolamine (dioctadec-11-enoyl, n-C18:1) | cytosol | 2.3.1.40 | Lelliottia_amnigena_S4_bc4__testmultiplegenomes.RAST.CDS.1438 or Lelliottia_amnigena_S4_bc4__testmultiplegenomes.RAST.CDS.1438 | -
R_rxn07966: 2 acyl glycerophospho glycerol acyltransferase n C18 1 | ATP + Octadecenoate (n-C18:1) + 2-Acyl-sn-glycero-3-phosphoglycerol (n-C18:1) → H+ + Diphosphate + AMP + Phosphatidylglycerol (dioctadec-11-enoyl, n-C18:1) | cytosol | 2.3.1.40 | Lelliottia_amnigena_S4_bc4__testmultiplegenomes.RAST.CDS.1438 or Lelliottia_amnigena_S4_bc4__testmultiplegenomes.RAST.CDS.1438 | -
R_rxn08844: Lysophospholipase L2 2 acylglycerophosphoethanolamine n C18 1 | H2O + 2-Acyl-sn-glycero-3-phosphoethanolamine (n-C18:1) ⇌ H+ + Sn-Glycero-3-phosphoethanolamine + Octadecenoate (n-C18:1) | cytosol | 3.1.1.5 | Lelliottia_amnigena_S4_bc4__testmultiplegenomes.RAST.CDS.2182 | -
R_rxn08804: Lysophospholipase L1 2 acylglycerophosphoethanolamine n C14 0 periplasm | H2O + 1-Acyl-sn-glycero-3-phosphoethanolamine (n-C14:0) ⇌ H+ + Sn-Glycero-3-phosphoethanolamine + Tetradecanoate (n-C14:0) | cytosol | 3.1.1.5 | Lelliottia_amnigena_S4_bc4__testmultiplegenomes.RAST.CDS.2182 | -
R_rxn08805: Lysophospholipase L1 2 acylglycerophosphoethanolamine n C14 1 periplasm | H2O + 1-Acyl-sn-glycero-3-phosphoethanolamine (n-C14:1) ⇌ H+ + Sn-Glycero-3-phosphoethanolamine + Tetradecenoate (n-C14:1) | cytosol | 3.1.1.5 | Lelliottia_amnigena_S4_bc4__testmultiplegenomes.RAST.CDS.2182 | -
R_rxn08806: Lysophospholipase L1 2 acylglycerophosphoethanolamine n C16 0 periplasm | H2O + 1-Acyl-sn-glycero-3-phosphoethanolamine (n-C16:0) ⇌ H+ + Hexadecanoate (n-C16:0) + Sn-Glycero-3-phosphoethanolamine | cytosol | 3.1.1.5 | Lelliottia_amnigena_S4_bc4__testmultiplegenomes.RAST.CDS.2182 | -
R_rxn08807: Lysophospholipase L1 2 acylglycerophosphoethanolamine n C16 1 periplasm | H2O + 1-Acyl-sn-glycero-3-phosphoethanolamine (n-C16:1) ⇌ H+ + Sn-Glycero-3-phosphoethanolamine + Hexadecenoate (n-C16:1) | cytosol | 3.1.1.5 | Lelliottia_amnigena_S4_bc4__testmultiplegenomes.RAST.CDS.2182 | -
R_rxn08839: Lysophospholipase L2 2 acylglycerophosphoethanolamine n C14 0 | H2O + 2-Acyl-sn-glycero-3-phosphoethanolamine (n-C14:0) ⇌ H+ + Sn-Glycero-3-phosphoethanolamine + Tetradecanoate (n-C14:0) | cytosol | 3.1.1.5 | Lelliottia_amnigena_S4_bc4__testmultiplegenomes.RAST.CDS.2182 | -
R_rxn08841: Lysophospholipase L2 2 acylglycerophosphoethanolamine n C16 0 | H2O + 2-Acyl-sn-glycero-3-phosphoethanolamine (n-C16:0) ⇌ H+ + Hexadecanoate (n-C16:0) + Sn-Glycero-3-phosphoethanolamine | cytosol | 3.1.1.5 | Lelliottia_amnigena_S4_bc4__testmultiplegenomes.RAST.CDS.2182 | -
R_rxn08842: Lysophospholipase L2 2 acylglycerophosphoethanolamine n C16 1 | H2O + 2-Acyl-sn-glycero-3-phosphoethanolamine (n-C16:1) ⇌ H+ + Sn-Glycero-3-phosphoethanolamine + Hexadecenoate (n-C16:1) | cytosol | 3.1.1.5 | Lelliottia_amnigena_S4_bc4__testmultiplegenomes.RAST.CDS.2182 | -
R_rxn08843: Lysophospholipase L2 2 acylglycerophosphoethanolamine n C18 0 | H2O + 2-Acyl-sn-glycero-3-phosphoethanolamine (n-C18:0) ⇌ H+ + Sn-Glycero-3-phosphoethanolamine + Octadecanoate (n-C18:0) | cytosol | 3.1.1.5 | Lelliottia_amnigena_S4_bc4__testmultiplegenomes.RAST.CDS.2182 | -
R_rxn07951: 2 acyl glycerophospho ethanolamine acyltransferase n C18 0 | ATP + Octadecanoate (n-C18:0) + 2-Acyl-sn-glycero-3-phosphoethanolamine (n-C18:0) → H+ + Diphosphate + AMP + Phosphatidylethanolamine (dioctadecanoyl, n-C18:0) | cytosol | 2.3.1.40 | Lelliottia_amnigena_S4_bc4__testmultiplegenomes.RAST.CDS.1438 or Lelliottia_amnigena_S4_bc4__testmultiplegenomes.RAST.CDS.1438 | -
R_rxn07965: 2 acyl glycerophospho glycerol acyltransferase n C18 0 | ATP + Octadecanoate (n-C18:0) + 2-Acyl-sn-glycero-3-phosphoglycerol (n-C18:0) → H+ + Diphosphate + AMP + Phosphatidylglycerol (dioctadecanoyl, n-C18:0) | cytosol | 2.3.1.40 | Lelliottia_amnigena_S4_bc4__testmultiplegenomes.RAST.CDS.1438 or Lelliottia_amnigena_S4_bc4__testmultiplegenomes.RAST.CDS.1438 | -
R_rxn10336: stearoyl cardiolipin synthase | 2 Phosphatidylglycerol (dioctadecanoyl, n-C18:0) → Glycerol + Cardiolipin (tetraoctadecanoyl, n-C18:0) | cytosol | - | unknown gene | -
R_rxn09128: Phospholipase A1 phosphatidate n C18 0 periplasm | H2O + 1,2-dioctadecanoyl-sn-glycerol 3-phosphate ⇌ H+ + Octadecanoate (n-C18:0) + 2-octadecanoyl-sn-glycerol 3-phosphate | cytosol | 3.1.1.32 | Lelliottia_amnigena_S4_bc4__testmultiplegenomes.RAST.CDS.2186 | -
R_rxn07964: 2 acyl glycerophospho glycerol acyltransferase n C16 1 | ATP + Hexadecenoate (n-C16:1) + 2-Acyl-sn-glycero-3-phosphoglycerol (n-C16:1) → H+ + Diphosphate + AMP + Phosphatidylglycerol (dihexadec-9-enoyl, n-C16:1) | cytosol | 2.3.1.40 | Lelliottia_amnigena_S4_bc4__testmultiplegenomes.RAST.CDS.1438 or Lelliottia_amnigena_S4_bc4__testmultiplegenomes.RAST.CDS.1438 | -
R_rxn09450: fatty acid CoA ligase hexadecenoate peroxisomal | ATP + CoA + Hexadecenoate (n-C16:1) → Diphosphate + AMP + Hexadecenoyl-CoA (n-C16:1CoA) | cytosol | - | Lelliottia_amnigena_S4_bc4__testmultiplegenomes.RAST.CDS.393 or Lelliottia_amnigena_S4_bc4__testmultiplegenomes.RAST.CDS.4302 | -
R_rxn07949: 2 acyl glycerophospho ethanolamine acyltransferase n C16 0 | ATP + Hexadecanoate (n-C16:0) + 2-Acyl-sn-glycero-3-phosphoethanolamine (n-C16:0) → H+ + Diphosphate + AMP + Phosphatidylethanolamine (dihexadecanoyl, n-C16:0) | cytosol | 2.3.1.40 | Lelliottia_amnigena_S4_bc4__testmultiplegenomes.RAST.CDS.1438 or Lelliottia_amnigena_S4_bc4__testmultiplegenomes.RAST.CDS.1438 | -
R_rxn08119: apolipoprotein N acyltransferase phosphatidylethanolamine periplasm | Phosphatidylethanolamine (dihexadecanoyl, n-C16:0) + alipp ⇌ H+ + 2-Acyl-sn-glycero-3-phosphoethanolamine (n-C16:0) + lipp | cytosol | - | Lelliottia_amnigena_S4_bc4__testmultiplegenomes.RAST.CDS.3595 | -
R_rxn07948: 2 acyl glycerophospho ethanolamine acyltransferase n C14 1 | ATP + Tetradecenoate (n-C14:1) + 2-Acyl-sn-glycero-3-phosphoethanolamine (n-C14:1) → H+ + Diphosphate + AMP + Phosphatidylethanolamine (ditetradec-7-enoyl, n-C14:1) | cytosol | 2.3.1.40 | Lelliottia_amnigena_S4_bc4__testmultiplegenomes.RAST.CDS.1438 or Lelliottia_amnigena_S4_bc4__testmultiplegenomes.RAST.CDS.1438 | -
R_rxn09448: fatty acid CoA ligase octadecenoate | ATP + CoA + Octadecenoate (n-C18:1) → Diphosphate + AMP + Octadecenoyl-CoA (n-C18:1CoA) | cytosol | - | Lelliottia_amnigena_S4_bc4__testmultiplegenomes.RAST.CDS.393 or Lelliottia_amnigena_S4_bc4__testmultiplegenomes.RAST.CDS.4302 | -
R_rxn09112: Phosphatidylglycerol synthase n C16 1 | Glycerol 3-phosphate + CDP-1,2-dihexadec-9-enoylglycerol ⇌ CMP + Phosphatidylglycerophosphate (dihexadec-9-enoyl, n-C16:1) | cytosol | 2.7.8.5 | Lelliottia_amnigena_S4_bc4__testmultiplegenomes.RAST.CDS.531 | -
R_rxn09105: phosphatidylglycerol phosphate phosphatase periplasm n C16 1 | H2O + Phosphatidylglycerophosphate (dihexadec-9-enoyl, n-C16:1) → H+ + Phosphate + Phosphatidylglycerol (dihexadec-9-enoyl, n-C16:1) | cytosol | 3.1.3.27 | Lelliottia_amnigena_S4_bc4__testmultiplegenomes.RAST.CDS.207 | -
R_rxn09113: Phosphatidylglycerol synthase n C18 0 | Glycerol 3-phosphate + CDP-1,2-dioctadecanoylglycerol ⇌ CMP + Phosphatidylglycerophosphate (dioctadecanoyl, n-C18:0) | cytosol | 2.7.8.5 | Lelliottia_amnigena_S4_bc4__testmultiplegenomes.RAST.CDS.531 | -
R_rxn09106: phosphatidylglycerol phosphate phosphatase periplasm n C18 0 | H2O + Phosphatidylglycerophosphate (dioctadecanoyl, n-C18:0) → H+ + Phosphate + Phosphatidylglycerol (dioctadecanoyl, n-C18:0) | cytosol | 3.1.3.27 | Lelliottia_amnigena_S4_bc4__testmultiplegenomes.RAST.CDS.207 | -
R_rxn10202: glycerol 3 phosphate acyl coa acyltransferase 16 0 | H+ + Glycerol 3-phosphate + Palmitoyl-CoA (n-C16:0CoA) → CoA + 1-hexadecanoyl-sn-glycerol 3-phosphate | cytosol | 2.3.1.15 | Lelliottia_amnigena_S4_bc4__testmultiplegenomes.RAST.CDS.2670 | -
R_rxn10203: myristoyl glycerol 3 phosphate O acyltransferase | Glycerol 3-phosphate + Tetradecanoyl-CoA (n-C14:0CoA) → CoA + 1-tetradecanoyl-sn-glycerol 3-phosphate | cytosol | 2.3.1.15 | Lelliottia_amnigena_S4_bc4__testmultiplegenomes.RAST.CDS.2670 | -
R_rxn10259: isoheptadecanoyl CDPdiacylglycerol sn glycerol 3 phosphate 3 phosphatidyltransferase | Glycerol 3-phosphate + cdpdihpdecg ⇌ CMP + pgpi17 | cytosol | 2.7.8.5 | Lelliottia_amnigena_S4_bc4__testmultiplegenomes.RAST.CDS.531 | -
R_rxn10265: isoheptadecanoyl Phosphatidylglycerophosphate phosphohydrolase | H2O + pgpi17 → H+ + Phosphate + pgi17 | cytosol | 3.1.3.27 | Lelliottia_amnigena_S4_bc4__testmultiplegenomes.RAST.CDS.207 | -
R_rxn10260: anteisoheptadecanoyl CDPdiacylglycerol sn glycerol 3 phosphate 3 phosphatidyltransferase | Glycerol 3-phosphate + cdpdaihpdecg ⇌ CMP + pgpai17 | cytosol | 2.7.8.5 | Lelliottia_amnigena_S4_bc4__testmultiplegenomes.RAST.CDS.531 | -
R_rxn10266: anteisoheptadecanoyl Phosphatidylglycerophosphate phosphohydrolase | H2O + pgpai17 → H+ + Phosphate + pgai17 | cytosol | 3.1.3.27 | Lelliottia_amnigena_S4_bc4__testmultiplegenomes.RAST.CDS.207 | -
R_rxn10261: isotetradecanoyl CDPdiacylglycerol sn glycerol 3 phosphate 3 phosphatidyltransferase | Glycerol 3-phosphate + cdpditdecg ⇌ CMP + pgpi14 | cytosol | 2.7.8.5 | Lelliottia_amnigena_S4_bc4__testmultiplegenomes.RAST.CDS.531 | -
R_rxn10267: isotetradecanoyl Phosphatidylglycerophosphate phosphohydrolase | H2O + pgpi14 → H+ + Phosphate + pgi14 | cytosol | 3.1.3.27 | Lelliottia_amnigena_S4_bc4__testmultiplegenomes.RAST.CDS.207 | -
R_rxn10262: isopentadecanoyl CDPdiacylglycerol sn glycerol 3 phosphate 3 phosphatidyltransferase | Glycerol 3-phosphate + cdpdipdecg ⇌ CMP + pgpi15 | cytosol | 2.7.8.5 | Lelliottia_amnigena_S4_bc4__testmultiplegenomes.RAST.CDS.531 | -
R_rxn10268: isopentadecanoyl Phosphatidylglycerophosphate phosphohydrolase | H2O + pgpi15 → H+ + Phosphate + pgi15 | cytosol | 3.1.3.27 | Lelliottia_amnigena_S4_bc4__testmultiplegenomes.RAST.CDS.207 | -
R_rxn10263: anteisopentadecanoyl CDPdiacylglycerol sn glycerol 3 phosphate 3 phosphatidyltransferase | Glycerol 3-phosphate + cdpdaipdecg ⇌ CMP + pgpai15 | cytosol | 2.7.8.5 | Lelliottia_amnigena_S4_bc4__testmultiplegenomes.RAST.CDS.531 | -
R_rxn10269: anteisopentadecanoyl Phosphatidylglycerophosphate phosphohydrolase | H2O + pgpai15 → H+ + Phosphate + pgai15 | cytosol | 3.1.3.27 | Lelliottia_amnigena_S4_bc4__testmultiplegenomes.RAST.CDS.207 | -
R_rxn10264: isohexadecanoyl CDPdiacylglycerol sn glycerol 3 phosphate 3 phosphatidyltransferase | Glycerol 3-phosphate + cdpdihdecg ⇌ CMP + pgpi16 | cytosol | 2.7.8.5 | Lelliottia_amnigena_S4_bc4__testmultiplegenomes.RAST.CDS.531 | -
R_rxn10270: isohexadecanoyl Phosphatidylglycerophosphate phosphohydrolase | H2O + pgpi16 → H+ + Phosphate + pgi16 | cytosol | 3.1.3.27 | Lelliottia_amnigena_S4_bc4__testmultiplegenomes.RAST.CDS.207 | -
R_rxn00953: L Serine hydro lyase adding homocysteine | L-Homocysteine + L-Serine ⇌ H2O + L-Cystathionine | cytosol | 4.2.1.22 | Lelliottia_amnigena_S4_bc4__testmultiplegenomes.RAST.CDS.4216 | -
R_rxn00950: Cystathionine L homocysteine lyase deaminating | H2O + L-Cystathionine → Ammonium + Pyruvate + L-Homocysteine | cytosol | 4.4.1.8 | Lelliottia_amnigena_S4_bc4__testmultiplegenomes.RAST.CDS.1616 | -
R_rxn09205: Phosphatidylserine syntase n C12 0 | L-Serine + CDP-1,2-didodecanoylglycerol → 2 H+ + CMP + Phosphatidylserine (didodecanoyl, n-C12:0) | cytosol | 2.7.8.8 | Lelliottia_amnigena_S4_bc4__testmultiplegenomes.RAST.CDS.1162 | -
R_rxn09197: Phosphatidylserine decarboxylase n C12 0 | 2 H+ + Phosphatidylserine (didodecanoyl, n-C12:0) → CO2 + Phosphatidylethanolamine (didodecanoyl, n-C12:0) | cytosol | 4.1.1.65 | Lelliottia_amnigena_S4_bc4__testmultiplegenomes.RAST.CDS.2780 | -
R_rxn09206: Phosphatidylserine syntase n C14 0 | L-Serine + CDP-1,2-ditetradecanoylglycerol → 2 H+ + CMP + Phosphatidylserine (ditetradecanoyl, n-C14:0) | cytosol | 2.7.8.8 | Lelliottia_amnigena_S4_bc4__testmultiplegenomes.RAST.CDS.1162 | -
R_rxn09198: Phosphatidylserine decarboxylase n C14 0 | 2 H+ + Phosphatidylserine (ditetradecanoyl, n-C14:0) → CO2 + Phosphatidylethanolamine (ditetradecanoyl, n-C14:0) | cytosol | 4.1.1.65 | Lelliottia_amnigena_S4_bc4__testmultiplegenomes.RAST.CDS.2780 | -
R_rxn09207: Phosphatidylserine syntase n C14 1 | L-Serine + CDP-1,2-ditetradec-7-enoylglycerol → 2 H+ + CMP + Phosphatidylserine (ditetradec-7-enoyl, n-C14:1) | cytosol | 2.7.8.8 | Lelliottia_amnigena_S4_bc4__testmultiplegenomes.RAST.CDS.1162 | -
R_rxn09199: Phosphatidylserine decarboxylase n C14 1 | 2 H+ + Phosphatidylserine (ditetradec-7-enoyl, n-C14:1) → CO2 + Phosphatidylethanolamine (ditetradec-7-enoyl, n-C14:1) | cytosol | 4.1.1.65 | Lelliottia_amnigena_S4_bc4__testmultiplegenomes.RAST.CDS.2780 | -
R_rxn09208: Phosphatidylserine syntase n C16 0 | L-Serine + CDP-1,2-dihexadecanoylglycerol → 2 H+ + CMP + Phosphatidylserine (dihexadecanoyl, n-C16:0) | cytosol | 2.7.8.8 | Lelliottia_amnigena_S4_bc4__testmultiplegenomes.RAST.CDS.1162 | -
R_rxn09200: Phosphatidylserine decarboxylase n C16 0 | 2 H+ + Phosphatidylserine (dihexadecanoyl, n-C16:0) → CO2 + Phosphatidylethanolamine (dihexadecanoyl, n-C16:0) | cytosol | 4.1.1.65 | Lelliottia_amnigena_S4_bc4__testmultiplegenomes.RAST.CDS.2780 | -
R_rxn09209: Phosphatidylserine syntase n C16 1 | L-Serine + CDP-1,2-dihexadec-9-enoylglycerol → 2 H+ + CMP + Phosphatidylserine (dihexadec-9-enoyl, n-C16:1) | cytosol | 2.7.8.8 | Lelliottia_amnigena_S4_bc4__testmultiplegenomes.RAST.CDS.1162 | -
R_rxn09201: Phosphatidylserine decarboxylase n C16 1 | 2 H+ + Phosphatidylserine (dihexadec-9-enoyl, n-C16:1) → CO2 + Phosphatidylethanolamine (dihexadec-9enoyl, n-C16:1) | cytosol | 4.1.1.65 | Lelliottia_amnigena_S4_bc4__testmultiplegenomes.RAST.CDS.2780 | -
R_rxn09210: Phosphatidylserine syntase n C18 0 | L-Serine + CDP-1,2-dioctadecanoylglycerol → 2 H+ + CMP + Phosphatidylserine (dioctadecanoyl, n-C18:0) | cytosol | 2.7.8.8 | Lelliottia_amnigena_S4_bc4__testmultiplegenomes.RAST.CDS.1162 | -
R_rxn09202: Phosphatidylserine decarboxylase n C18 0 | 2 H+ + Phosphatidylserine (dioctadecanoyl, n-C18:0) → CO2 + Phosphatidylethanolamine (dioctadecanoyl, n-C18:0) | cytosol | 4.1.1.65 | Lelliottia_amnigena_S4_bc4__testmultiplegenomes.RAST.CDS.2780 | -
R_rxn10226: isoheptadecanoyl CDPdiacylglycerol serine O phosphatidyltransferase | L-Serine + cdpdihpdecg → 2 H+ + CMP + psi17 | cytosol | 2.7.8.8 | Lelliottia_amnigena_S4_bc4__testmultiplegenomes.RAST.CDS.1162 | -
R_rxn10232: isoheptadecanoyl phosphatidylserine decarboxylase | 2 H+ + psi17 → CO2 + pei17 | cytosol | 4.1.1.65 | Lelliottia_amnigena_S4_bc4__testmultiplegenomes.RAST.CDS.2780 | -
R_rxn10227: anteisoheptadecanoyl CDPdiacylglycerol serine O phosphatidyltransferase | L-Serine + cdpdaihpdecg → 2 H+ + CMP + psai17 | cytosol | 2.7.8.8 | Lelliottia_amnigena_S4_bc4__testmultiplegenomes.RAST.CDS.1162 | -
R_rxn10233: anteisoheptadecanoyl phosphatidylserine decarboxylase | 2 H+ + psai17 → CO2 + peai17 | cytosol | 4.1.1.65 | Lelliottia_amnigena_S4_bc4__testmultiplegenomes.RAST.CDS.2780 | -
R_rxn10228: isotetradecanoyl CDPdiacylglycerol serine O phosphatidyltransferase | L-Serine + cdpditdecg → 2 H+ + CMP + psi14 | cytosol | 2.7.8.8 | Lelliottia_amnigena_S4_bc4__testmultiplegenomes.RAST.CDS.1162 | -
R_rxn10234: isotetradecanoyl phosphatidylserine decarboxylase | 2 H+ + psi14 → CO2 + pei14 | cytosol | 4.1.1.65 | Lelliottia_amnigena_S4_bc4__testmultiplegenomes.RAST.CDS.2780 | -
R_rxn10229: isopentadecanoyl CDPdiacylglycerol serine O phosphatidyltransferase | L-Serine + cdpdipdecg → 2 H+ + CMP + psi15 | cytosol | 2.7.8.8 | Lelliottia_amnigena_S4_bc4__testmultiplegenomes.RAST.CDS.1162 | -
R_rxn10235: isopentadecanoyl phosphatidylserine decarboxylase | 2 H+ + psi15 → CO2 + pei15 | cytosol | 4.1.1.65 | Lelliottia_amnigena_S4_bc4__testmultiplegenomes.RAST.CDS.2780 | -
R_rxn10230: anteisopentadecanoyl CDPdiacylglycerol serine O phosphatidyltransferase | L-Serine + cdpdaipdecg → 2 H+ + CMP + psai15 | cytosol | 2.7.8.8 | Lelliottia_amnigena_S4_bc4__testmultiplegenomes.RAST.CDS.1162 | -
R_rxn10236: anteisopentadecanoyl phosphatidylserine decarboxylase | 2 H+ + psai15 → CO2 + peai15 | cytosol | 4.1.1.65 | Lelliottia_amnigena_S4_bc4__testmultiplegenomes.RAST.CDS.2780 | -
R_rxn10231: isohexadecanoyl CDPdiacylglycerol serine O phosphatidyltransferase | L-Serine + cdpdihdecg → 2 H+ + CMP + psi16 | cytosol | 2.7.8.8 | Lelliottia_amnigena_S4_bc4__testmultiplegenomes.RAST.CDS.1162 | -
R_rxn10237: isohexadecanoyl phosphatidylserine decarboxylase | 2 H+ + psi16 → CO2 + pei16 | cytosol | 4.1.1.65 | Lelliottia_amnigena_S4_bc4__testmultiplegenomes.RAST.CDS.2780 | -
R_rxn08307: CDP diacylglycerol synthetase n C14 0 | CTP + 1,2-ditetradecanoyl-sn-glycerol 3-phosphate → H+ + Diphosphate + CDP-1,2-ditetradecanoylglycerol | cytosol | 2.7.7.41 | Lelliottia_amnigena_S4_bc4__testmultiplegenomes.RAST.CDS.3184 | -
R_rxn08200: CDP Diacylglycerol pyrophostatase n C14 0 | H2O + CDP-1,2-ditetradecanoylglycerol → H+ + CMP + 1,2-ditetradecanoyl-sn-glycerol 3-phosphate | cytosol | 3.6.1.26 | Lelliottia_amnigena_S4_bc4__testmultiplegenomes.RAST.CDS.2271 | -
R_rxn08441: myristoyl CoA hydrolase | H2O + Tetradecanoyl-CoA (n-C14:0CoA) → H+ + CoA + Tetradecanoate (n-C14:0) | cytosol | 3.1.2.2 | Lelliottia_amnigena_S4_bc4__testmultiplegenomes.RAST.CDS.3351 | -
R_rxn05737: RXN0 6973c | O2 + Reduced FMN + Taurine → H2O + H+ + FMN + Sulfite + Aminoacetaldehyde | cytosol | 1.14.14.5 | Lelliottia_amnigena_S4_bc4__testmultiplegenomes.RAST.CDS.3856 | -
R_rxn06526: protein dithiol NADP plus oxidoreductase | NADP+ + prodthl ⇌ H+ + NADPH + prodslfd | cytosol | 1.8.1.8 | Lelliottia_amnigena_S4_bc4__testmultiplegenomes.RAST.CDS.2755 | -
R_rxn06991: GcpE protein nuclear gene for chloroplast product | 2-C-methyl-D-erythritol 2,4-cyclodiphosphate + prodthl → H2O + 1-hydroxy-2-methyl-2-(E)-butenyl 4-diphosphate + prodslfd | cytosol | 1.17.4.3 | unknown gene | -
R_rxn07846: GTP GTP guanylyltransferase | 2 GTP → 2 H+ + 2 Diphosphate + cdiGMP | cytosol | 2.7.7.65 | Lelliottia_amnigena_S4_bc4__testmultiplegenomes.RAST.CDS.4073 | -
R_rxn14146: cyclic bis3 5diguanylate 3 guanylylhydrolase | H2O + cdiGMP ⇌ H+ + 5'-Phosphoguanylyl(3'->5')guanosine | cytosol | 3.1.4.52 | Lelliottia_amnigena_S4_bc4__testmultiplegenomes.RAST.CDS.2123 or Lelliottia_amnigena_S4_bc4__testmultiplegenomes.RAST.CDS.403 or Lelliottia_amnigena_S4_bc4__testmultiplegenomes.RAST.CDS.2133 or Lelliottia_amnigena_S4_bc4__testmultiplegenomes.RAST.CDS.1017 or Lelliottia_amnigena_S4_bc4__testmultiplegenomes.RAST.CDS.197 or Lelliottia_amnigena_S4_bc4__testmultiplegenomes.RAST.CDS.2691 | -
R_rxn07976: 3 hydroxyacyl acyl carrier protein dehydratase n C12 1 | (R)-3-hydroxy-cis-dodec-5-enoyl-[acyl-carrier protein] ⇌ H2O + Trans-3-cis-5-dodecenoyl-[acyl-carrier protein] | cytosol | 4.2.1.61 | Lelliottia_amnigena_S4_bc4__testmultiplegenomes.RAST.CDS.3869 or Lelliottia_amnigena_S4_bc4__testmultiplegenomes.RAST.CDS.3190 | -
R_rxn07977: 3 hydroxyacyl acyl carrier protein dehydratase n C14 1 | (R)-3-hydroxy-cis-myristol-7-eoyl-[acyl-carrier protein] ⇌ H2O + Trans-3-cis-7-myristoleoyl-[acyl-carrier protein] | cytosol | 4.2.1.61 | Lelliottia_amnigena_S4_bc4__testmultiplegenomes.RAST.CDS.3190 or Lelliottia_amnigena_S4_bc4__testmultiplegenomes.RAST.CDS.3869 | -
R_rxn07978: 3 hydroxyacyl acyl carrier protein dehydratase n C16 1 | (R)-3-hydroxy-cis-palm-9-eoyl-[acyl-carrier protein] ⇌ H2O + Trans-3-cis-9-palmitoleoyl-[acyl-carrier protein] | cytosol | 4.2.1.61 | Lelliottia_amnigena_S4_bc4__testmultiplegenomes.RAST.CDS.3869 | -
R_rxn07980: 3 hydroxyacyl acyl carrier protein dehydratase n C18 1 | (R)-3-hydroxy-cis-vacc-11-enoyl-[acyl-carrier protein] ⇌ H2O + Trans-3-cis-11-vacceoyl-[acyl-carrier protein] | cytosol | 4.2.1.61 | Lelliottia_amnigena_S4_bc4__testmultiplegenomes.RAST.CDS.3869 | -
R_rxn07981: 3 hydroxyacyl acyl carrier protein dehydratase n C4 0 | (3R)-3-Hydroxyacyl-[acyl-carrier protein] ⇌ H2O + But-2-enoyl-[acyl-carrier protein] | cytosol | 4.2.1.58 | Lelliottia_amnigena_S4_bc4__testmultiplegenomes.RAST.CDS.3869 | -
R_rxn08045: UDP N acetyl D mannosaminuronic acid transferase | UDP-N-acetyl-D-mannosaminouronate + Undecaprenyl diphospho N-acetyl-glucosamine ⇌ UDP + Undecaprenyl-diphospho-N-acetylglucosamine-N-acetylmannosaminuronate | cytosol | - | Lelliottia_amnigena_S4_bc4__testmultiplegenomes.RAST.CDS.2205 | -
R_rxn08073: N Acetyl D glucosamineanhydrousN Acetylmuramyl tripeptide amidase periplasm | H2O + N-Acetyl-D-glucosamine(anhydrous)N-Acetylmuramyl-tripeptide ⇌ L-alanine-D-glutamate-meso-2,6-diaminoheptanedioate + N-Acetyl-D-glucosamine(anhydrous)N-Acetylmuramic acid | cytosol | - | (Lelliottia_amnigena_S4_bc4__testmultiplegenomes.RAST.CDS.3780 or Lelliottia_amnigena_S4_bc4__testmultiplegenomes.RAST.CDS.3119) or (Lelliottia_amnigena_S4_bc4__testmultiplegenomes.RAST.CDS.2787 or Lelliottia_amnigena_S4_bc4__testmultiplegenomes.RAST.CDS.1043 or Lelliottia_amnigena_S4_bc4__testmultiplegenomes.RAST.CDS.1419 or Lelliottia_amnigena_S4_bc4__testmultiplegenomes.RAST.CDS.3780) | -
R_rxn08123: anhydrous N Acetylmuramyl tripeptide amidase | H2O + 1,6-anhydrous-N-Acetylmuramyl-tripeptide ⇌ L-alanine-D-glutamate-meso-2,6-diaminoheptanedioate + 1,6-anhydrous-N-Acetylmuramate | cytosol | - | (Lelliottia_amnigena_S4_bc4__testmultiplegenomes.RAST.CDS.3780 or Lelliottia_amnigena_S4_bc4__testmultiplegenomes.RAST.CDS.3119) or (Lelliottia_amnigena_S4_bc4__testmultiplegenomes.RAST.CDS.2787 or Lelliottia_amnigena_S4_bc4__testmultiplegenomes.RAST.CDS.1419 or Lelliottia_amnigena_S4_bc4__testmultiplegenomes.RAST.CDS.1043 or Lelliottia_amnigena_S4_bc4__testmultiplegenomes.RAST.CDS.3780) | -
R_rxn08124: anhydrous N Acetylmuramyl tetrapeptide amidase | H2O + 1,6-anhydrous-N-Acetylmuramyl-tetrapeptide ⇌ 1,6-anhydrous-N-Acetylmuramate + L-alanine-D-glutamate-meso-2,6-diaminoheptanedioate-D-alanine | cytosol | - | (Lelliottia_amnigena_S4_bc4__testmultiplegenomes.RAST.CDS.3119 or Lelliottia_amnigena_S4_bc4__testmultiplegenomes.RAST.CDS.3780) or (Lelliottia_amnigena_S4_bc4__testmultiplegenomes.RAST.CDS.2787 or Lelliottia_amnigena_S4_bc4__testmultiplegenomes.RAST.CDS.3780 or Lelliottia_amnigena_S4_bc4__testmultiplegenomes.RAST.CDS.1419 or Lelliottia_amnigena_S4_bc4__testmultiplegenomes.RAST.CDS.1043) | -
R_rxn09360: UDP N acetylmuramate L alanyl gamma D glutamyl meso diaminopimelate D alanine ligase | ATP + UDP-N-acetylmuramate + L-alanine-D-glutamate-meso-2,6-diaminoheptanedioate-D-alanine → H+ + ADP + Phosphate + UDP-N-acetylmuramoyl-L-alanyl-D-gamma-glutamyl-meso-2,6-diaminopimelate-D-alanine | cytosol | - | Lelliottia_amnigena_S4_bc4__testmultiplegenomes.RAST.CDS.2857 | -
R_rxn09359: UDP N acetylmuramoyl L alanyl D gamma glutamyl meso 2 6 diaminopimelate D alanine L D carboxypeptidase | H2O + UDP-N-acetylmuramoyl-L-alanyl-D-gamma-glutamyl-meso-2,6-diaminopimelate-D-alanine ⇌ D-Alanine + UDP-N-acetylmuramoyl-L-alanyl-D-gamma-glutamyl-meso-2,6-diaminopimelate | cytosol | - | Lelliottia_amnigena_S4_bc4__testmultiplegenomes.RAST.CDS.375 | -
R_rxn08890: murein D D carboxypeptidase murein5px4p periplasm | H2O + Two disacharide linked murein units, pentapeptide crosslinked tetrapeptide (A2pm->D-ala) (middle of chain) ⇌ D-Alanine + Two disacharide linked murein units, tetrapeptide corsslinked tetrapeptide (A2pm->D-ala) (middle of chain) | cytosol | 3.4.16.4 | Lelliottia_amnigena_S4_bc4__testmultiplegenomes.RAST.CDS.1791 or Lelliottia_amnigena_S4_bc4__testmultiplegenomes.RAST.CDS.3577 or Lelliottia_amnigena_S4_bc4__testmultiplegenomes.RAST.CDS.704 or Lelliottia_amnigena_S4_bc4__testmultiplegenomes.RAST.CDS.3749 or Lelliottia_amnigena_S4_bc4__testmultiplegenomes.RAST.CDS.705 | -
R_rxn08893: murein D D carboxypeptidase murein5p4p periplasm | H2O + Two linked disacharide pentapeptide and tetrapeptide murein units (uncrosslinked, middle of chain) ⇌ D-Alanine + Two linked disacharide tetrapeptide murein units (uncrosslinked, middle of chain) | cytosol | 3.4.16.4 | Lelliottia_amnigena_S4_bc4__testmultiplegenomes.RAST.CDS.705 or Lelliottia_amnigena_S4_bc4__testmultiplegenomes.RAST.CDS.3749 or Lelliottia_amnigena_S4_bc4__testmultiplegenomes.RAST.CDS.704 or Lelliottia_amnigena_S4_bc4__testmultiplegenomes.RAST.CDS.3577 or Lelliottia_amnigena_S4_bc4__testmultiplegenomes.RAST.CDS.1791 | -
R_rxn08136: 1 6 anhydrous N Acetylmuramate kinase | ATP + H2O + 1,6-anhydrous-N-Acetylmuramate → ADP + N-acetylmuramate 6-phosphate | cytosol | - | Lelliottia_amnigena_S4_bc4__testmultiplegenomes.RAST.CDS.4260 | -
R_rxn08131: 4 amino 2 methyl 5 phosphomethylpyrimidine synthetase | H2O + NAD+ + 5-amino-1-(5-phospho-D-ribosyl)imidazole ⇌ 4 H+ + NADH + 2 Formate + 4-Amino-2-methyl-5-phosphomethylpyrimidine | cytosol | - | Lelliottia_amnigena_S4_bc4__testmultiplegenomes.RAST.CDS.2628 or Lelliottia_amnigena_S4_bc4__testmultiplegenomes.RAST.CDS.2627 | -
R_rxn08137: P1 P5 bis5 adenosylpentaphosphate nucleotidohydrolase ATP forming | H2O + P1,P5-Bis(5'-adenosyl) pentaphosphate ⇌ ATP + ADP | cytosol | 3.6.1.61 | Lelliottia_amnigena_S4_bc4__testmultiplegenomes.RAST.CDS.3058 | -
R_rxn08171: arsenate reductase | H+ + 2 Reduced glutathione + Arsenate ⇌ H2O + Oxidized glutathione + Arsenite | cytosol | - | Lelliottia_amnigena_S4_bc4__testmultiplegenomes.RAST.CDS.3977 | -
R_rxn08172: L allo threonine dehydrogenase | NADP+ + L-Allo-threonine ⇌ H+ + NADPH + L-2-Amino-3-oxobutanoate | cytosol | - | Lelliottia_amnigena_S4_bc4__testmultiplegenomes.RAST.CDS.4482 | -
R_rxn08178: Biotin sulfoxide reductase | H+ + NADH + D-biotin d-sulfoxide → H2O + NAD+ + Biotin | cytosol | - | Lelliottia_amnigena_S4_bc4__testmultiplegenomes.RAST.CDS.2584 or Lelliottia_amnigena_S4_bc4__testmultiplegenomes.RAST.CDS.2584 or Lelliottia_amnigena_S4_bc4__testmultiplegenomes.RAST.CDS.2584 | -
R_rxn08294: diacylglycerol kinase n C12 0 | ATP + 1,2-Diacyl-sn-glycerol (didodecanoyl, n-C12:0) → ADP + 1,2-didodecanoyl-sn-glycerol 3-phosphate | cytosol | 2.7.1.107 | Lelliottia_amnigena_S4_bc4__testmultiplegenomes.RAST.CDS.2671 | -
R_rxn08306: CDP diacylglycerol synthetase n C12 0 | CTP + 1,2-didodecanoyl-sn-glycerol 3-phosphate → H+ + Diphosphate + CDP-1,2-didodecanoylglycerol | cytosol | 2.7.7.41 | Lelliottia_amnigena_S4_bc4__testmultiplegenomes.RAST.CDS.3184 | -
R_rxn08199: CDP Diacylglycerol pyrophostatase n C12 0 | H2O + CDP-1,2-didodecanoylglycerol → H+ + CMP + 1,2-didodecanoyl-sn-glycerol 3-phosphate | cytosol | 3.6.1.26 | Lelliottia_amnigena_S4_bc4__testmultiplegenomes.RAST.CDS.2271 | -
R_rxn08295: diacylglycerol kinase n C14 0 | ATP + 1,2-Diacyl-sn-glycerol (ditetradecanoyl, n-C14:0) → ADP + 1,2-ditetradecanoyl-sn-glycerol 3-phosphate | cytosol | 2.7.1.107 | Lelliottia_amnigena_S4_bc4__testmultiplegenomes.RAST.CDS.2671 | -